Adenosylcobalamin biosynthesis in Desulfomicrobium baculatum DSM 4028

Class: Cofactor biosynthesis. Proteins placed by automatic annotation (unreviewed entries).

Sub-pathway: cob(II)yrinate a,c-diamide from sirohydrochlorin (anaerobic route)
Step 6 of 10: cobalt-precorrin-5B (C(1))-methyltransferase (EC 2.1.1.195). Genes: cbiD (Dbac_1716, C7LVY9)
  Co-precorrin-5B + S-adenosyl-L-methionine = Co-precorrin-6A + S-adenosyl-L-homocysteine [RHEA:26285]
Step 10 of 10: cobyrinate a,c-diamide synthase (glutamine-hydrolyzing) (EC 6.3.5.11). Genes: cbiA (Dbac_0282, C7LUX5), cbiA (Dbac_1715, C7LVY8)
  cob(II)yrinate + 2 L-glutamine + 2 ATP + 2 H2O = cob(II)yrinate a,c diamide + 2 L-glutamate + 2 ADP + 2 phosphate + 2 H(+) [RHEA:26289]

Sub-pathway: adenosylcobalamin from cob(II)yrinate a,c-diamide
Step 2 of 7: corrinoid adenosyltransferase (EC 2.5.1.17). Genes: Dbac_0043 (C7LSF9)
  2 cob(II)alamin + reduced [electron-transfer flavoprotein] + 2 ATP = 2 adenosylcob(III)alamin + 2 triphosphate + oxidized [electron-transfer flavoprotein] + 3 H(+) [RHEA:28671]
  2 cob(II)yrinate a,c diamide + reduced [electron-transfer flavoprotein] + 2 ATP = 2 adenosylcob(III)yrinate a,c-diamide + 2 triphosphate + oxidized [electron-transfer flavoprotein] + 3 H(+) [RHEA:11528]
Step 5 of 7: adenosylcobinamide-phosphate guanylyltransferase (EC 2.7.7.62); adenosylcobinamide kinase (EC 2.7.1.156). Genes: Dbac_3123 (C7LWY8)
  adenosylcob(III)inamide phosphate + GTP + H(+) = adenosylcob(III)inamide-GDP + diphosphate [RHEA:22712]
  adenosylcob(III)inamide + GTP = adenosylcob(III)inamide phosphate + GDP + H(+) [RHEA:15765]
  adenosylcob(III)inamide + ATP = adenosylcob(III)inamide phosphate + ADP + H(+) [RHEA:15769]
Step 7 of 7: adenosylcobinamide-GDP ribazoletransferase (EC 2.7.8.26). Genes: cobS (Dbac_2247, C7LQC7)
  alpha-ribazole 5'-phosphate + adenosylcob(III)inamide-GDP = adenosylcob(III)alamin 5'-phosphate + GMP + H(+) [RHEA:23560]
  alpha-ribazole + adenosylcob(III)inamide-GDP = adenosylcob(III)alamin + GMP + H(+) [RHEA:16049]

Not placed at a step:
Member: threonine-phosphate decarboxylase (EC 4.1.1.81). Genes: cobQ (Dbac_3448, C7LQL4)
  O-phospho-L-threonine + H(+) = (R)-1-aminopropan-2-yl phosphate + CO2 [RHEA:11492]
Other members. Genes: Dbac_0965 (C7LQ54), cobD (Dbac_2886, C7LUP6), Dbac_1714 (C7LVY7), Dbac_1717 (C7LVZ0), Dbac_1718 (C7LVZ1), Dbac_1719 (C7LVZ2)
